Pathway: Nucleotide excision repair - Cytobacillus dafuensis
KEGG pathway bda03420
Organism: Cytobacillus dafuensis (Prokaryotes > Bacteria > Bacilli > Cytobacillus)
Genes are placed on KEGG's reference pathway by orthology. The organism may not use every step.
Only part of this genome's gene assignments is listed here.
Class: Genetic Information Processing > Replication and repair

[Genes]
* ligA (FSZ17_03810): DNA ligase (NAD+) [K01972; EC 6.5.1.2]
* polA (FSZ17_17400): DNA polymerase I [K02335; EC 2.7.7.7]
* uvrA (FSZ17_21050): excinuclease ABC subunit A [K03701]
* uvrB (FSZ17_21055): excinuclease ABC subunit B [K03702]
* mfd (FSZ17_00315): transcription-repair coupling factor (superfamily II helicase) [K03723; EC 5.6.2.4]
